AMP biosynthesis via de novo pathway in Deinococcus cellulosilyticus NBRC 106333 = KACC 11606

Class: Purine metabolism. Proteins placed by automatic annotation (unreviewed entries).

Sub-pathway: AMP from IMP
Step 1 of 2: adenylosuccinate synthase (EC 6.3.4.4). Genes: purA (DC3_13690, A0A511MYQ8)
  IMP + L-aspartate + GTP = N(6)-(1,2-dicarboxyethyl)-AMP + GDP + phosphate + 2 H(+) [RHEA:15753]
Step 2 of 2: adenylosuccinate lyase (EC 4.3.2.2). Genes: purB (DC3_29960, A0A511N4P0)
  N(6)-(1,2-dicarboxyethyl)-AMP = fumarate + AMP [RHEA:16853]
  (2S)-2-[5-amino-1-(5-phospho-beta-D-ribosyl)imidazole-4-carboxamido]succinate = 5-amino-1-(5-phospho-beta-D-ribosyl)imidazole-4-carboxamide + fumarate [RHEA:23920]
